A KEGG organism pathway
Organism: Streptomyces fungicidicus (Prokaryotes > Bacteria > Actinomycetota > Streptomyces)
Derived from the reference map by orthology, which does not show that the pathway is active here.

Reaction sequence 1:
Step 1: L-Valine <=> 3-Methyl-2-oxobutanoic acid. L-Valine + 2-Oxoglutarate <=> 3-Methyl-2-oxobutanoic acid + L-Glutamate (R01214, EC 2.6.1.42). Catalysed by branched-chain amino acid aminotransferase: CNQ36_06260, CNQ36_27835.
Step 2: 3-Methyl-2-oxobutanoic acid => 2-Dehydropantoate. 5,10-Methylenetetrahydrofolate + 3-Methyl-2-oxobutanoic acid + H2O <=> Tetrahydrofolate + 2-Dehydropantoate (R01226, EC 2.1.2.11). Catalysed by 3-methyl-2-oxobutanoate hydroxymethyltransferase: panB (CNQ36_10015).
Step 3: 2-Dehydropantoate <=> (R)-Pantoate. (R)-Pantoate + NADP+ <=> 2-Dehydropantoate + NADPH + H+ (R02472, EC 1.1.1.169). Catalysed by 2-dehydropantoate 2-reductase: CNQ36_27545.
Step 4: New starting compound: L-Aspartate => beta-Alanine. L-Aspartate <=> beta-Alanine + CO2 (R00489, EC 4.1.1.11). Catalysed by aspartate 1-decarboxylase: CNQ36_03370.
Step 5: (R)-Pantoate + beta-Alanine => Pantothenate. ATP + (R)-Pantoate + beta-Alanine <=> AMP + Diphosphate + Pantothenate (R02473, EC 6.3.2.1). Catalysed by pantoate--beta-alanine ligase: CNQ36_19515.

Reaction sequence 2:
Step 1: Pantothenate => D-4'-Phosphopantothenate. ATP + Pantothenate <=> ADP + D-4'-Phosphopantothenate (R03018, EC 2.7.1.33). Catalysed by type I pantothenate kinase: CNQ36_21285; type III pantothenate kinase: CNQ36_19530.
Step 2: D-4'-Phosphopantothenate => (R)-4'-Phosphopantothenoyl-L-cysteine. CTP + D-4'-Phosphopantothenate + L-Cysteine <=> CMP + Diphosphate + (R)-4'-Phosphopantothenoyl-L-cysteine (R04231, EC 6.3.2.5). Catalysed by phosphopantothenoylcysteine decarboxylase / phosphopantothenate---cysteine ligase: coaBC (CNQ36_05900).
Step 3: (R)-4'-Phosphopantothenoyl-L-cysteine => Pantetheine 4'-phosphate. (R)-4'-Phosphopantothenoyl-L-cysteine <=> Pantetheine 4'-phosphate + CO2 (R03269, EC 4.1.1.36). Catalysed by phosphopantothenoylcysteine decarboxylase / phosphopantothenate---cysteine ligase: coaBC.
Step 4: Pantetheine 4'-phosphate <=> Dephospho-CoA. ATP + Pantetheine 4'-phosphate <=> Diphosphate + Dephospho-CoA (R03035, EC 2.7.7.3). Catalysed by pantetheine-phosphate adenylyltransferase: CNQ36_28060.
Step 5: Dephospho-CoA => CoA. ATP + Dephospho-CoA <=> ADP + CoA (R00130, EC 2.7.1.24). Catalysed by dephospho-CoA kinase: CNQ36_08805.

Further reactions:
3-Aminopropanal => beta-Alanine. 3-Aminopropanal + NAD+ + H2O <=> beta-Alanine + NADH + H+ (R00904, EC 1.2.1.3). Catalysed by aldehyde dehydrogenase (NAD+): CNQ36_07215, CNQ36_19360, CNQ36_22155.
CoA + Apo-[acyl-carrier protein] => Acyl-carrier protein + Adenosine 3',5'-bisphosphate. CoA + Apo-[acyl-carrier protein] <=> Adenosine 3',5'-bisphosphate + Acyl-carrier protein (R01625, EC 2.7.8.7, 2.7.8.-). Catalysed by holo-[acyl-carrier protein] synthase: CNQ36_21300; 4'-phosphopantetheinyl transferase: CNQ36_33705, CNQ36_29810.
Pyruvate => (S)-2-Acetolactate. (S)-2-Acetolactate + CO2 <=> 2 Pyruvate (R00226, EC 2.2.1.6). Catalysed by acetolactate synthase I/II/III large subunit: CNQ36_12570, CNQ36_27780; acetolactate synthase I/III small subunit: CNQ36_27785.
(S)-2-Acetolactate => (R)-2,3-Dihydroxy-3-methylbutanoate. (R)-2,3-Dihydroxy-3-methylbutanoate + NADP+ <=> (S)-2-Acetolactate + NADPH + H+ (R04439, EC 1.1.1.86). Catalysed by ketol-acid reductoisomerase: CNQ36_27790.
(R)-2,3-Dihydroxy-3-methylbutanoate => 3-Methyl-2-oxobutanoic acid. (R)-2,3-Dihydroxy-3-methylbutanoate <=> 3-Methyl-2-oxobutanoic acid + H2O (R04441, EC 4.2.1.9). Catalysed by dihydroxy-acid dehydratase: CNQ36_19675.
5,6-Dihydrouracil => 3-Ureidopropionate. 5,6-Dihydrouracil + H2O <=> 3-Ureidopropionate (R02269, EC 3.5.2.2). Catalysed by dihydropyrimidinase: hydA (CNQ36_27005).
3-Ureidopropionate => beta-Alanine. 3-Ureidopropionate + H2O <=> beta-Alanine + CO2 + Ammonia (R00905, EC 3.5.1.6). Catalysed by beta-ureidopropionase: CNQ36_26995; beta-ureidopropionase / N-carbamoyl-L-amino-acid hydrolase: CNQ36_14030.
Pantetheine => Pantetheine 4'-phosphate. ATP + Pantetheine <=> ADP + Pantetheine 4'-phosphate (R02971, EC 2.7.1.33). Catalysed by type I pantothenate kinase: CNQ36_21285; type III pantothenate kinase: CNQ36_19530.
N-((R)-Pantothenoyl)-L-cysteine => (R)-4'-Phosphopantothenoyl-L-cysteine. ATP + N-((R)-Pantothenoyl)-L-cysteine <=> ADP + (R)-4'-Phosphopantothenoyl-L-cysteine (R04391, EC 2.7.1.33). Catalysed by type I pantothenate kinase: CNQ36_21285; type III pantothenate kinase: CNQ36_19530.

Compounds on the reference map, across all species:
CoA; Pyruvate; L-Aspartate; Adenosine 3',5'-bisphosphate; L-Cysteine; beta-Alanine; Uracil; 3-Methyl-2-oxobutanoic acid; L-Valine; Acyl-carrier protein; 5,6-Dihydrouracil; (R)-Pantoate; Spermine; Pantetheine; Pantothenate; Dephospho-CoA; 2-Dehydropantoate; (R)-4-Dehydropantoate; (R)-3,3-Dimethylmalate; Pantetheine 4'-phosphate; 3-Ureidopropionate; D-4'-Phosphopantothenate; Apo-[acyl-carrier protein]; N-((R)-Pantothenoyl)-L-cysteine; (R)-2,3-Dihydroxy-3-methylbutanoate; (R)-4'-Phosphopantothenoyl-L-cysteine; 3-Aminopropanal; Pantothenol; (S)-2-Acetolactate; (R)-4-Phosphopantoate

Name of this pathway: Pantothenate and CoA biosynthesis - Streptomyces fungicidicus
KEGG pathway sfug00770
Class: Metabolism > Metabolism of cofactors and vitamins

Modules complete in this genome:
Valine/isoleucine biosynthesis, pyruvate => valine / 2-oxobutanoate => isoleucine (M00019)
Pantothenate biosynthesis, valine/L-aspartate => pantothenate (M00119)
Coenzyme A biosynthesis, pantothenate => CoA (M00120)

Related pathways:
Glycolysis / Gluconeogenesis; Pyrimidine metabolism; Alanine, aspartate and glutamate metabolism; Cysteine and methionine metabolism; Arginine and proline metabolism; beta-Alanine metabolism; Propanoate metabolism
